GMP biosynthesis in Rheinheimera nanhaiensis E407-8

Class: Purine metabolism. Proteins placed by automatic annotation (unreviewed entries).

Sub-pathway: GMP from XMP (L-Gln route)
Step 1 of 1: GMP synthase (glutamine-hydrolyzing) (EC 6.3.5.2). Genes: guaA (RNAN_0745, I1DUP8)
  XMP + L-glutamine + ATP + H2O = GMP + L-glutamate + AMP + diphosphate + 2 H(+) [RHEA:11680]
